A KEGG organism pathway
Organism: Rahnella aceris Y9602 (Prokaryotes > Bacteria > Enterobacteria > Rahnella)
Genes are placed on KEGG's reference pathway by orthology. The organism may not use every step.

Reaction sequence 1 (genes listed for only part of it)
1. GTP => Formamidopyrimidine nucleoside triphosphate. GTP + H2O <=> Formamidopyrimidine nucleoside triphosphate (R00428, EC 3.5.4.16). Catalysed by GTP cyclohydrolase IA: Rahaq_1414.
2. Formamidopyrimidine nucleoside triphosphate => 2,5-Diaminopyrimidine nucleoside triphosphate. Formamidopyrimidine nucleoside triphosphate + H2O <=> 2,5-Diaminopyrimidine nucleoside triphosphate + Formate (R05046, EC 3.5.4.16). Catalysed by GTP cyclohydrolase IA: Rahaq_1414.
3. 2,5-Diaminopyrimidine nucleoside triphosphate <=> 2,5-Diamino-6-(5'-triphosphoryl-3',4'-trihydroxy-2'-oxopentyl)-amino-4-oxopyrimidine (R05048, EC 3.5.4.16). Catalysed by GTP cyclohydrolase IA: Rahaq_1414.
4. 2,5-Diamino-6-(5'-triphosphoryl-3',4'-trihydroxy-2'-oxopentyl)-amino-4-oxopyrimidine => 7,8-Dihydroneopterin 3'-triphosphate. 7,8-Dihydroneopterin 3'-triphosphate + H2O <=> 2,5-Diamino-6-(5'-triphosphoryl-3',4'-trihydroxy-2'-oxopentyl)-amino-4-oxopyrimidine (R04639, EC 3.5.4.16). Catalysed by GTP cyclohydrolase IA: Rahaq_1414.
5. 7,8-Dihydroneopterin 3'-triphosphate => Dihydroneopterin phosphate. 7,8-Dihydroneopterin 3'-triphosphate + H2O <=> Dihydroneopterin phosphate + Diphosphate (R04638, EC 3.6.1.67). Catalysed by dihydroneopterin triphosphate diphosphatase: Rahaq_1714.
6. Dihydroneopterin phosphate => 7,8-Dihydroneopterin. Reaction R04621. No gene is listed for this step.
- Alternative to steps 5-6: 7,8-Dihydroneopterin 3'-triphosphate => 7,8-Dihydroneopterin. 7,8-Dihydroneopterin 3'-triphosphate + 3 H2O <=> 7,8-Dihydroneopterin + 3 Orthophosphate (R04620, EC 3.1.3.1). Catalysed by alkaline phosphatase: Rahaq_1959.
7. 7,8-Dihydroneopterin => 6-(Hydroxymethyl)-7,8-dihydropterin. 7,8-Dihydroneopterin <=> Glycolaldehyde + 6-(Hydroxymethyl)-7,8-dihydropterin (R03504, EC 4.1.2.25). Catalysed by 7,8-dihydroneopterin aldolase/epimerase/oxygenase: Rahaq_0617.
8. 6-(Hydroxymethyl)-7,8-dihydropterin => 6-Hydroxymethyl-7,8-dihydropterin diphosphate. ATP + 6-(Hydroxymethyl)-7,8-dihydropterin <=> AMP + 6-Hydroxymethyl-7,8-dihydropterin diphosphate (R03503, EC 2.7.6.3). Catalysed by 2-amino-4-hydroxy-6-hydroxymethyldihydropteridine diphosphokinase: Rahaq_3665.
9. From the product of step 7: 6-(Hydroxymethyl)-7,8-dihydropterin => Dihydropteroate. 6-(Hydroxymethyl)-7,8-dihydropterin + 4-Aminobenzoate <=> Dihydropteroate + H2O (R03066, EC 2.5.1.15). Catalysed by dihydropteroate synthase: Rahaq_0481.
10. From the product of step 8: 6-Hydroxymethyl-7,8-dihydropterin diphosphate => Dihydropteroate. 6-Hydroxymethyl-7,8-dihydropterin diphosphate + 4-Aminobenzoate <=> Diphosphate + Dihydropteroate (R03067, EC 2.5.1.15). Catalysed by dihydropteroate synthase: Rahaq_0481.
11. Dihydropteroate => Dihydrofolate. ATP + Dihydropteroate + L-Glutamate <=> ADP + Orthophosphate + Dihydrofolate (R02237, EC 6.3.2.12, 6.3.2.17). Catalysed by dihydrofolate synthase / folylpolyglutamate synthase: Rahaq_1231.
12. Dihydrofolate <=> Tetrahydrofolate. Tetrahydrofolate + NAD+ <=> Dihydrofolate + NADH + H+ (R00936, EC 1.5.1.3). Catalysed by dihydrofolate reductase: Rahaq_3769. Alternatively: Tetrahydrofolate + NADP+ <=> Dihydrofolate + NADPH + H+ (R00939, EC 1.5.1.3). Catalysed by dihydrofolate reductase: Rahaq_3769.

Reaction sequence 2
1. GTP => Formamidopyrimidine nucleoside triphosphate. Reaction R00428 (Rahaq_1414), as in step 1 of reaction sequence 1.
2. Formamidopyrimidine nucleoside triphosphate => 2,5-Diaminopyrimidine nucleoside triphosphate. Reaction R05046 (Rahaq_1414), as in step 2 of reaction sequence 1.
3. 2,5-Diaminopyrimidine nucleoside triphosphate => 2,5-Diamino-6-(5'-triphosphoryl-3',4'-trihydroxy-2'-oxopentyl)-amino-4-oxopyrimidine. Reaction R05048 (Rahaq_1414), as in step 3 of reaction sequence 1.
4. 2,5-Diamino-6-(5'-triphosphoryl-3',4'-trihydroxy-2'-oxopentyl)-amino-4-oxopyrimidine => 7,8-Dihydroneopterin 3'-triphosphate. Reaction R04639 (Rahaq_1414), as in step 4 of reaction sequence 1.
5. 7,8-Dihydroneopterin 3'-triphosphate => 6-Carboxy-5,6,7,8-tetrahydropterin. 7,8-Dihydroneopterin 3'-triphosphate + H2O <=> 6-Carboxy-5,6,7,8-tetrahydropterin + Acetaldehyde + Triphosphate (R09959, EC 4.1.2.50). Catalysed by 6-pyruvoyltetrahydropterin/6-carboxytetrahydropterin synthase: Rahaq_0669.
6. 6-Carboxy-5,6,7,8-tetrahydropterin => 7-Carboxy-7-carbaguanine. 6-Carboxy-5,6,7,8-tetrahydropterin <=> 7-Carboxy-7-carbaguanine + Ammonia (R10002, EC 4.3.99.3). Catalysed by 7-carboxy-7-deazaguanine synthase: Rahaq_0668.
7. 7-Carboxy-7-carbaguanine => 7-Cyano-7-carbaguanine. 2 ATP + Ammonia + 7-Carboxy-7-carbaguanine <=> 2 AMP + 2 Diphosphate + 7-Cyano-7-carbaguanine (R09978, EC 6.3.4.20). Catalysed by 7-cyano-7-deazaguanine synthase: Rahaq_3345.
8. 7-Cyano-7-carbaguanine => 7-Aminomethyl-7-carbaguanine. 7-Aminomethyl-7-carbaguanine + 2 NADP+ <=> 7-Cyano-7-carbaguanine + 2 NADPH + 2 H+ (R07605, EC 1.7.1.13). Catalysed by 7-cyano-7-deazaguanine reductase: Rahaq_0853.

Reaction sequence 3
1. GTP => (8S)-3',8-Cyclo-7,8-dihydroguanosine 5'-triphosphate. GTP + S-Adenosyl-L-methionine + Reduced acceptor <=> (8S)-3',8-Cyclo-7,8-dihydroguanosine 5'-triphosphate + 5'-Deoxyadenosine + L-Methionine + Acceptor (R09394, EC 4.1.99.22). Catalysed by GTP 3',8-cyclase: Rahaq_3088.
2. (8S)-3',8-Cyclo-7,8-dihydroguanosine 5'-triphosphate => Precursor Z. (8S)-3',8-Cyclo-7,8-dihydroguanosine 5'-triphosphate + H2O <=> Precursor Z + Diphosphate (R11372, EC 4.6.1.17). Catalysed by cyclic pyranopterin monophosphate synthase: Rahaq_3086.
3. Precursor Z => Molybdopterin. Precursor Z + 2 Thiocarboxy-[sulfur-carrier protein] <=> Molybdopterin + 2 Sulfur-carrier protein (R09395, EC 2.8.1.12). Catalysed by molybdopterin synthase catalytic subunit: Rahaq_3084.
4. Molybdopterin => Adenylated molybdopterin. ATP + Molybdopterin <=> Diphosphate + Adenylated molybdopterin (R09726, EC 2.7.7.75). Catalysed by molybdopterin adenylyltransferase: Rahaq_3087; molybdopterin adenylyltransferase: Rahaq_3793.
5. Adenylated molybdopterin => Molybdoenzyme molybdenum cofactor. Adenylated molybdopterin + Molybdate <=> Molybdoenzyme molybdenum cofactor + AMP + H2O (R09735, EC 2.10.1.1). Catalysed by molybdopterin molybdotransferase: Rahaq_1400.

Further reactions
- GTP => 2,5-Diamino-6-(5-phospho-D-ribosylamino)pyrimidin-4(3H)-one. GTP + 4 H2O <=> Formate + 2,5-Diamino-6-(5-phospho-D-ribosylamino)pyrimidin-4(3H)-one + 2 Orthophosphate (R00425, EC 3.5.4.25). Catalysed by GTP cyclohydrolase II: Rahaq_2602.
- 7,8-Dihydroneopterin 3'-triphosphate => 6-Pyruvoyltetrahydropterin. 7,8-Dihydroneopterin 3'-triphosphate <=> 6-Pyruvoyltetrahydropterin + Triphosphate (R04286, EC 4.2.3.12). Catalysed by 6-pyruvoyltetrahydropterin/6-carboxytetrahydropterin synthase: Rahaq_0669.
- 7,8-Dihydroneopterin => 7,8-Dihydroxanthopterin. 7,8-Dihydroneopterin + Oxygen <=> 7,8-Dihydroxanthopterin + Formate + Glycolaldehyde (R11037, EC 1.13.11.81). Catalysed by 7,8-dihydroneopterin aldolase/epimerase/oxygenase: Rahaq_0617.
- 7,8-Dihydroneopterin <=> 7,8-Dihydromonapterin (R11073, EC 5.1.99.8). Catalysed by 7,8-dihydroneopterin aldolase/epimerase/oxygenase: Rahaq_0617.
- Dihydrofolate <=> Folate. Dihydrofolate + NAD+ <=> Folate + NADH + H+ (R02235, EC 1.5.1.3). Catalysed by dihydrofolate reductase: Rahaq_3769.
- Folate => Tetrahydrofolate. Tetrahydrofolate + 2 NAD+ <=> Folate + 2 NADH + 2 H+ (R00937, EC 1.5.1.3). Catalysed by dihydrofolate reductase: Rahaq_3769.
- Tetrahydrofolate <=> THF-L-glutamate. ATP + Tetrahydrofolate + L-Glutamate <=> ADP + Orthophosphate + THF-L-glutamate (R00942, EC 6.3.2.17). Catalysed by dihydrofolate synthase / folylpolyglutamate synthase: Rahaq_1231.
- Folate => Tetrahydrofolate. Tetrahydrofolate + 2 NADP+ <=> Folate + 2 NADPH + 2 H+ (R00940, EC 1.5.1.3). Catalysed by dihydrofolate reductase: Rahaq_3769.
- Dihydrofolate <=> Folate. Dihydrofolate + NADP+ <=> Folate + NADPH + H+ (R02236, EC 1.5.1.3). Catalysed by dihydrofolate reductase: Rahaq_3769.
- 7,8-Dihydrobiopterin => Tetrahydrobiopterin. Tetrahydrobiopterin + NADP+ <=> 7,8-Dihydrobiopterin + NADPH + H+ (R11765, EC 1.5.1.3). Catalysed by dihydrofolate reductase: Rahaq_3769.
- Molybdoenzyme molybdenum cofactor => Guanylyl molybdenum cofactor. Molybdoenzyme molybdenum cofactor + GTP <=> Guanylyl molybdenum cofactor + Diphosphate (R11581, EC 2.7.7.77). Catalysed by molybdenum cofactor guanylyltransferase: Rahaq_4393.
- Chorismate => 4-Amino-4-deoxychorismate. Chorismate + L-Glutamine <=> 4-Amino-4-deoxychorismate + L-Glutamate (R01716, EC 2.6.1.85). Catalysed by para-aminobenzoate synthetase component II: Rahaq_0284; para-aminobenzoate synthetase component I: Rahaq_2893.
- 4-Amino-4-deoxychorismate => 4-Aminobenzoate. 4-Amino-4-deoxychorismate <=> 4-Aminobenzoate + Pyruvate (R05553, EC 4.1.3.38). Catalysed by 4-amino-4-deoxychorismate lyase: Rahaq_2952.
- THF-polyglutamate <=> THF-polyglutamate. ATP + THF-polyglutamate(n) + L-Glutamate <=> ADP + Orthophosphate + THF-polyglutamate(n+1) (R04241, EC 6.3.2.17). Catalysed by dihydrofolate synthase / folylpolyglutamate synthase: Rahaq_1231.

The pathway described above: Folate biosynthesis - Rahnella aceris Y9602
KEGG pathway rah00790
Class: Metabolism > Metabolism of cofactors and vitamins

Modules complete in this genome
- Tetrahydrofolate biosynthesis, GTP => THF (M00126)
- Molybdenum cofactor biosynthesis, GTP => molybdenum cofactor (M00880)
- PreQ1 biosynthesis, GTP => 7-Aminomethyl-7-deazaguanine (M00988)
